Reactions with no subsystem in Actinokineospora terrae DSM 44260
Subsystem of EMBL GEMs Actinokineospora terrae DSM 44260, a genome-scale metabolic model of Actinokineospora terrae DSM 44260. It holds 23 reactions and 16 genes.

- NAD+ + 1-Propanol <-> H+ + NADH + Propanal in the cytosol. Alcohol dehydrogenase (propanol) (EC 1.1.1.202), encoded by WP_092782755.1.
- NADP+ + Butanol -> Butanal + H+ + NADPH in the cytosol. Alcohol dehydrogenase (butanol) NADP depnedent (EC 1.1.1, 1.1.1.-, 1.1.1.1), no gene assigned.
- (S)-3-Hydroxydodecanoyl-CoA <-> H2O + Trans Dodec 2 enoyl CoA in the cytosol. 3 hydroxyacyl CoA dehydratase  3 hydroxydodecanoyl CoA, encoded by WP_092776767.1 or WP_092779772.1.
- Glutaredoxin (oxidized) + 2 Reduced glutathione -> Glutaredoxin (reduced) + Oxidized glutathione in the cytosol. Glutaredoxin reductase (EC 1.8.4.2), encoded by WP_092778872.1.
- 2 Reduced glutathione + S-Sulfo-L-cysteine <-> L-Cysteine + Oxidized glutathione + H+ + Sulfite in the cytosol. SCYSSL, no gene assigned.
- L-Cysteine + H+ + NADPH -> L-Alanine + Hydrogen sulfide + NADP+ in the cytosol. Cysteine lyase (nadph), encoded by WP_092778883.1.
- 0.000215957 10-Formyltetrahydrofolate + 0.497466 L-Alanine + 0.000215957 S-Adenosyl-L-methionine + 0.286451 L-Arginine + 0.233442 L-Asparagine + 0.233442 L-Aspartate + 52.4155 ATP + 0.00504062 Calcium + 0.00504062 Chloride + 0.000557809 CoA + 9.68419e-05 Co2+ + 0.129292 CTP + 0.000686609 Cu2+ + 0.0886878 L-Cysteine + 0.0253397 DATP + 0.0261638 DCTP + 0.0261638 DGTP + 0.0253397 DTTP + 0.000215957 FAD + 0.00650293 Fe2+ + 0.00756142 Fe3+ + 0.254849 L-Glutamine + 0.254849 L-Glutamate + 0.59329 Glycine + 0.208303 GTP + 47.0666 H2O + 0.0917461 L-Histidine + 0.281354 L-Isoleucine + 0.189029 Potassium + 0.436303 L-Leucine + 0.332324 L-Lysine + 0.148832 L-Methionine + 0.00840103 Magnesium + 0.000215957 5,10-Methylenetetrahydrofolate + 0.000669178 Mn2+ + 9.68419e-05 Menaquinol 8 + 0.00177318 NAD+ + 0.000432883 NADP+ + 0.179414 L-Phenylalanine + 0.214074 L-Proline + 0.000215957 Pyridoxal 5'-phosphate + 0.000215957 Riboflavin + 0.208977 L-Serine + 0.004201 Sulfate + 0.000215957 5,6,7,8-Tetrahydrofolate + 0.000215957 Thiamine diphosphate + 0.245675 L-Threonine + 0.0550478 L-Tryptophan + 0.133541 L-Tyrosine + 0.0968419 Undecaprenyl-diphospho-N-acetylmuramoyl-(N-acetylglucosamine)-L-ala-D-glu-meso-2,6-diaminopimeloyl-D-ala-D-ala + 0.139553 UTP + 0.409798 L-Valine + 0.000330231 Zinc -> 52.2462 ADP + 52.2462 H+ + 52.242 Phosphate + 0.749462 Diphosphate in the cytosol. Biomass reaction, no gene assigned.
- Acetoacetyl-CoA + H+ + NADH <-> NAD+ + S 3 Hydroxybutyryl CoA in the cytosol. 3 hydroxyacyl CoA dehydrogenase  acetoacetyl CoA, encoded by WP_092775654.1.
- S 3 Hydroxybutyryl CoA <-> Crotonoyl-CoA + H2O in the cytosol. 3 hydroxyacyl CoA dehydratase  3 hydroxybutanoyl CoA, encoded by WP_092776767.1 or WP_092779772.1.
- (S)-2-Acetolactate + H+ + NADPH -> (R)-2,3-Dihydroxy-3-methylbutanoate + NADP+ in the cytosol. Acetohydroxy acid isomeroreductase (EC 1.1.1.86), encoded by WP_092776686.1.
- 3-Oxohexanoyl-CoA + CoA -> Acetyl-CoA + Butanoyl-CoA in the cytosol. 3-ketoacyl-CoA thiolase (EC 2.3.1.9), encoded by WP_092779877.1 or WP_092782124.1 or WP_092782419.1.
- Acetoacetyl-CoA + Acetyl-CoA + H2O -> CoA + H+ + Hydroxymethylglutaryl CoA in the cytosol. Hydroxymethylglutaryl CoA synthase (ir) (EC 2.3.3.10), no gene assigned.
- 3-Oxooctanoyl-CoA + CoA -> Acetyl-CoA + Hexanoyl-CoA (n-C6:0CoA) in the cytosol. 3-ketoacyl-CoA thiolase (EC 2.3.1.9), encoded by WP_092779877.1 or WP_092782124.1 or WP_092782419.1.
- 3-Oxodecanoyl-CoA + CoA -> Acetyl-CoA + Octanoyl-CoA (n-C8:0CoA) in the cytosol. 3-ketoacyl-CoA thiolase (EC 2.3.1.9), encoded by WP_092779877.1 or WP_092782124.1 or WP_092782419.1.
- 3-Oxododecanoyl-CoA + CoA -> Acetyl-CoA + Decanoyl-CoA (n-C10:0CoA) in the cytosol. 3-ketoacyl-CoA thiolase (EC 2.3.1.9), encoded by WP_092779877.1 or WP_092782124.1 or WP_092782419.1.
- 3-Oxotetradecanoyl-CoA + CoA -> Acetyl-CoA + Dodecanoyl-CoA (n-C12:0CoA) in the cytosol. 3-ketoacyl-CoA thiolase (EC 2.3.1.9), encoded by WP_092779877.1 or WP_092782124.1 or WP_092782419.1.
- 3-Oxohexadecanoyl-CoA + CoA -> Acetyl-CoA + Tetradecanoyl-CoA (n-C14:0CoA) in the cytosol. 3-ketoacyl-CoA thiolase (EC 2.3.1.9), encoded by WP_092779877.1 or WP_092782124.1 or WP_092782419.1.
- H+ + NADH + O2 -> Hydrogen peroxide + NAD+ in the cytosol. NADH oxidase (EC 1.6.3.3), encoded by WP_092785972.1 and WP_092786112.1.
- H2O + 2-Oxopent-4-enoate -> 4-Hydroxy-2-oxopentanoate in the cytosol. OP4ENH3 (EC 4.2.1.80), no gene assigned.
- 4-Hydroxy-2-oxopentanoate -> Acetaldehyde + Pyruvate in the cytosol. HOPNTAL3 (EC 4.1.3.39), encoded by WP_092786625.1.
- D-Glucosamine 6-phosphate -> D-Glucosamine 1-phosphate in the cytosol. Phosphoglucosamine mutase (EC 5.4.2.10), no gene assigned.
- 3-Phospho-D-glycerate <-> D-Glycerate 2-phosphate in the cytosol. Phosphoglycerate mutase (EC 5.4.2.12), encoded by WP_092775801.1 or WP_092779671.1.
- D-Glucose 6-phosphate + H2O -> D-Glucose + Phosphate in the cytosol. PPGKr (EC 3.1.3.9), encoded by WP_092782357.1.

Genes: WP_092782755.1, WP_092778883.1, WP_092776767.1, WP_092779772.1, WP_092778872.1, WP_092775654.1, WP_092786625.1, WP_092776686.1, WP_092779877.1, WP_092782124.1, WP_092782419.1, WP_092785972.1, WP_092786112.1, WP_092775801.1, WP_092779671.1, WP_092782357.1